Bacterial secretion system - Pseudoxanthomonas suwonensis 11-1
KEGG pathway psu03070
Organism: Pseudoxanthomonas suwonensis 11-1 (Prokaryotes > Bacteria > other Gammaproteobacteria > Pseudoxanthomonas)
The steps and any description are KEGG's general ones. This genome's genes are matched to them by orthology.
Class: Environmental Information Processing > Membrane transport

Gram-negative bacteria secrete a wide range of proteins whose functions include biogenesis of organelles, such as pilli and flagella, nutrient acquisition, virulence, and efflux of drugs and other toxins. Six distinct secretion systems have been shown to mediate protein export through the inner and outer membranes of Gram-negative bacteria. These pathways are highly conserved throughout the Gram-negative bacterial species. In Gram-positive bacteria, secreted proteins are commonly translocated across the single membrane by the Sec pathway or the two-arginine (Tat) pathway.

Genes:
  Psesu_0430: type I secretion outer membrane protein, TolC family [K12340]
  Psesu_0948: general secretion pathway protein D [K02453]
  Psesu_0949: PDZ/DHR/GLGF domain protein [K02452]
  Psesu_0946: general secretion pathway protein F [K02455]
  Psesu_0945: general secretion pathway protein G [K02456]
  Psesu_0944: general secretion pathway protein H [K02457]
  Psesu_0943: general secretion pathway protein I [K02458]
  Psesu_0942: general secretion pathway protein J [K02459]
  Psesu_0941: exported type II protein secretion system protein K [K02460]
  Psesu_0940: General secretion pathway L [K02461]
  Psesu_0939: General secretion pathway M protein [K02462]
  Psesu_0947: general secretory pathway protein E [K02454; EC 7.4.2.8]
  Psesu_1869: protein-export membrane protein SecD [K03072]
  Psesu_1868: protein-export membrane protein SecF [K03074]
  Psesu_2348: preprotein translocase, SecE subunit [K03073]
  Psesu_1846: preprotein translocase, SecG subunit [K03075]
  Psesu_2315: preprotein translocase, SecY subunit [K03076]
  Psesu_1870: preprotein translocase, YajC subunit [K03210]
  Psesu_3109: membrane protein insertase, YidC/Oxa1 family [K03217]
  Psesu_0649: preprotein translocase, SecA subunit [K03070; EC 7.4.2.8]
  Psesu_1191: signal recognition particle-docking protein FtsY [K03110]
  Psesu_0105: protein-export protein SecB [K03071]
  Psesu_0991: signal recognition particle protein [K03106; EC 3.6.5.4]
  Psesu_2957: twin-arginine translocation protein, TatA/E family subunit [K03116]
  Psesu_2958: twin-arginine translocation protein, TatB subunit [K03117]
  Psesu_2959: Sec-independent protein translocase, TatC subunit [K03118]
